AGORA2 Clostridium tertium Gcol A43 Gcol A43 1: Aminosugar metabolism
Organism: Clostridium tertium Gcol A43 Gcol A43 1
14 reactions and 26 genes.

reaction | equation | compartment | EC | gene rule | PMID
N-Acetylneuraminate lyase | N-acetylneuraminate => N-acetyl-D-mannosamine + Pyruvate | cytosol | 4.1.3.3 | DR029_RS09165 or DR029_RS15975 | -
N-Acetyl-D-Mannosamine Kinase | N-acetyl-D-mannosamine + ATP => N-acetyl-D-mannosamine 6-phosphate(2-) + ADP + proton | cytosol | 2.7.1.60 | DR029_RS08595 | -
N-acetylmannosamine 6-phosphate epimerase | N-acetyl-D-mannosamine 6-phosphate(2-) <=> N-acetyl-D-glucosamine 6-phosphate(2-) | cytosol | 5.1.3.9 | DR029_RS15955 or DR029_RS09205 or DR029_RS11560 | -
N-Acetylglucosamine-6-Phosphate Deacetylase | N-acetyl-D-glucosamine 6-phosphate(2-) + Water => Acetate + D-Glucosamine 6-phosphate | cytosol | 3.5.1.25 | DR029_RS14960 or DR029_RS12695 | -
Glucosamine-6-Phosphate Deaminase | D-Glucosamine 6-phosphate + Water => D-Fructose 6-phosphate + Ammonium | cytosol | 3.5.99.6 | DR029_RS16640 | -
Glutamine-Fructose-6-Phosphate Transaminase | D-Fructose 6-phosphate + L-glutamine => D-Glucosamine 6-phosphate + L-glutamate | cytosol | 2.6.1.16 | DR029_RS14690 | -
UDP-N-acetyl-D-glucosamine 2-epimerase (Hydrolysis) | Water + UDP-N-acetyl-alpha-D-glucosamine(2-) <=> N-acetyl-D-mannosamine + proton + UDP | cytosol | 3.2.1.183, 5.1.3.14, 5.1.3.7 | DR029_RS14830 | -
Hexosaminidase | N,N-diacetylchitobiose + Water <=> 2 N-acetyl-D-glucosamine | cytosol | 3.2.1.52 | DR029_RS04685 or DR029_RS09330 or DR029_RS08400 or DR029_RS07910 or DR029_RS04705 | -
CDPglucose 4,6-hydro-lyase | CDPglucose => CDP-4-dehydro-6-deoxy-D-glucose + Water | cytosol | 4.2.1.45 | DR029_RS10570 | -
UDP-N-Acetylglucosamine Diphosphorylase | N-Acetyl-D-glucosamine 1-phosphate + proton + UTP => Diphosphate + UDP-N-acetyl-alpha-D-glucosamine(2-) | cytosol | 2.7.7.23 | DR029_RS09535 and DR029_RS09535 | -
UDP-N-acetylglucosamine 2-epimerase | UDP-N-acetyl-alpha-D-glucosamine(2-) <=> UDP-N-acetyl-D-mannosamine | cytosol | 5.1.3.14 | DR029_RS14830 | -
beta-1,4-N-acetylmannosaminyltransferase | UDP-N-acetyl-D-mannosamine + Undecaprenyl diphospho N-acetyl-glucosamine <=> N-Acetyl-beta-D-mannosaminyl-1,4-N-acetyl-D- glucosaminyldiphosphoundecaprenol + proton + UDP | cytosol | 2.4.1.187 | DR029_RS08860 or DR029_RS01220 or DR029_RS08155 | -
UDP-N-Acetylglucosamine 4-Epimerase | UDP-N-acetyl-alpha-D-glucosamine(2-) <=> UDP-N-acetyl-D-galactosamine(2-) | cytosol | 5.1.3.7 | DR029_RS08870 or DR029_RS09270 or DR029_RS13085 | -
UDP-N-acetylglucosamine 1-carboxyvinyltransferase (EC 2.5.1.7) | Phosphoenolpyruvate + UDP-N-acetyl-alpha-D-glucosamine(2-) <=> hydrogenphosphate + UDP-N-acetyl-3-O-(1-carboxyvinyl)-D-glucosamine | cytosol | 2.5.1.7 | DR029_RS14890 or DR029_RS11705 | -

Genes: DR029_RS09165, DR029_RS15975, DR029_RS14960, DR029_RS12695, DR029_RS04685, DR029_RS09330, DR029_RS08400, DR029_RS07910, DR029_RS04705, DR029_RS15955, DR029_RS09205, DR029_RS11560, DR029_RS08595, DR029_RS10570, DR029_RS16640, DR029_RS14690, DR029_RS08860, DR029_RS01220, DR029_RS08155, DR029_RS14830, DR029_RS08870, DR029_RS09270, DR029_RS13085, DR029_RS14890, DR029_RS11705, DR029_RS09535